EMBL GEMs Deinococcus indicus DR1: Anaplerotic Reactions
Organism: Deinococcus indicus DR1
7 reactions and 9 genes.
The model file names no subsystems; reactions are grouped by the subsystem or pathway that their identifiers have in BiGG, VMH, KEGG or MetaCyc, so a group may be only a fragment of its pathway.

1. Isocitrate lyase, EC 4.1.3.1
   Isocitrate -> Glyoxylate + Succinate  (cytosol)
   Genes: WP_088247462.1

2. Malate synthase, EC 2.3.3.9
   Acetyl-CoA + Glyoxylate + H2O -> CoA + H+ + L-Malate  (cytosol)
   Genes: WP_088248504.1 or WP_088248506.1

3. Malic enzyme (NAD), EC 1.1.1.39
   L-Malate + NAD+ -> CO2 + NADH + Pyruvate  (cytosol)
   Genes: WP_088248621.1

4. Inorganic diphosphatase, EC 3.6.1.1
   H2O + Diphosphate -> H+ + 2 Phosphate  (cytosol)
   Genes: WP_088248682.1 or WP_088248998.1 or WP_088249842.1

5. Inorganic triphosphatase, EC 3.6.1.25
   H2O + Inorganic triphosphate -> H+ + Phosphate + Diphosphate  (cytosol)
   Genes: WP_088248682.1 or WP_088248998.1

6. Phosphoenolpyruvate carboxylase, EC 4.1.1.31
   CO2 + H2O + Phosphoenolpyruvate -> H+ + Oxaloacetate + Phosphate  (cytosol)
   Genes: WP_088249690.1

7. Phosphoenolpyruvate carboxykinase, EC 4.1.1.49
   ATP + Oxaloacetate -> ADP + CO2 + Phosphoenolpyruvate  (cytosol)
   Genes: WP_088247788.1

Genes: WP_088247462.1, WP_088248504.1, WP_088248506.1, WP_088248621.1, WP_088248682.1, WP_088248998.1, WP_088249842.1, WP_088249690.1, WP_088247788.1